Organism: Photorhabdus temperata J3. Proteins placed by automatic annotation (unreviewed entries).

Sub-pathway: chorismate from D-erythrose 4-phosphate and phosphoenolpyruvate
Step 1 of 7: 3-deoxy-7-phosphoheptulonate synthase (EC 2.5.1.54). Genes: O185_20630 (U7QVA2), O185_15280 (U7QW29), O185_14300 (U7QWR7), O185_14305 (U7QZE3)
  D-erythrose 4-phosphate + phosphoenolpyruvate + H2O = 7-phospho-2-dehydro-3-deoxy-D-arabino-heptonate + phosphate [RHEA:14717]
Step 2 of 7: 3-dehydroquinate synthase (EC 4.2.3.4). Genes: aroB (O185_04935, U7R260)
  7-phospho-2-dehydro-3-deoxy-D-arabino-heptonate = 3-dehydroquinate + phosphate [RHEA:21968]
Step 3 of 7: 3-dehydroquinate dehydratase (EC 4.2.1.10). Genes: aroQ (O185_06010, U7R575)
  3-dehydroquinate = 3-dehydroshikimate + H2O [RHEA:21096]
Step 4 of 7: shikimate dehydrogenase (NADP(+)) (EC 1.1.1.25). Genes: aroE (O185_04550, U7R4K8)
  shikimate + NADP(+) = 3-dehydroshikimate + NADPH + H(+) [RHEA:17737]
Step 5 of 7: shikimate kinase (EC 2.7.1.71). Genes: aroL (O185_10305, U7R3B1), aroK (O185_04930, U7R4H1)
  shikimate + ATP = 3-phosphoshikimate + ADP + H(+) [RHEA:13121]
Step 6 of 7: 3-phosphoshikimate 1-carboxyvinyltransferase (EC 2.5.1.19). Genes: aroA (O185_12225, U7R076)
  3-phosphoshikimate + phosphoenolpyruvate = 5-O-(1-carboxyvinyl)-3-phosphoshikimate + phosphate [RHEA:21256]
Step 7 of 7: chorismate synthase (EC 4.2.3.5). Genes: aroC (O185_16015, U7QVR8)
  5-O-(1-carboxyvinyl)-3-phosphoshikimate = chorismate + phosphate [RHEA:21020]

Pathway: chorismate biosynthesis (metabolic intermediate biosynthesis) in Photorhabdus temperata J3.
